Organism: Arachis duranensis
Source: PlantRegMap
Method: promoter scan with the factor's binding motif, no further support

Genes with the motif in their promoter (582):
Aradu.0C6IW, Aradu.Y8Z02, Aradu.RYQ8I, Aradu.15KNS, Aradu.VC6QR, Aradu.KWX5Q, Aradu.26MLJ, Aradu.3T4GH, Aradu.9853W, Aradu.YUF6V, Aradu.0G9H8, Aradu.AK2Z5, Aradu.4065G, Aradu.H9PD9, Aradu.X07AI, Aradu.ZBC9A, Aradu.2PP17, Aradu.U0HR0, Aradu.D1T1G, Aradu.69Z0K, Aradu.MN7KS, Aradu.0W76I, Aradu.W1RJK, Aradu.ENW92, Aradu.V6VEV,
Aradu.AT2YE, Aradu.V679H, Aradu.Q4764, Aradu.1195M, Aradu.EM2BW, Aradu.97H3I, Aradu.E9QI4, Aradu.A79KF, Aradu.WZ3VJ, Aradu.QP94J, Aradu.49524, Aradu.01IYU, Aradu.G0AVK, Aradu.IZ2ME, Aradu.LM2ZT, Aradu.FP7U7, Aradu.79NM3, Aradu.0Y06I, Aradu.Z8VLV, Aradu.C5V4B, Aradu.HCP4Z, Aradu.86EM7, Aradu.FP96F, Aradu.BPN9K, Aradu.XEX7M,
Aradu.NW834, Aradu.1NR1F, Aradu.JF1HA, Aradu.0R03A, Aradu.0TG7W, Aradu.C03IH, Aradu.V1K3S, Aradu.D7NQU, Aradu.JC3K5, Aradu.K33D3, Aradu.3MG6J, Aradu.03LLA, Aradu.892NG, Aradu.R3RH0, Aradu.W5GQC, Aradu.QXP1C, Aradu.X1N8U, Aradu.W7K6X, Aradu.P1SIS, Aradu.0EV9Y, Aradu.IQK2T, Aradu.HK079, Aradu.8N7Z6, Aradu.7DE4K, Aradu.FC4MN,
Aradu.4BB8C, Aradu.X4M97, Aradu.PW6B5, Aradu.XVQ80, Aradu.D51RM, Aradu.LGM0U, Aradu.WAA1S, Aradu.TU52P, Aradu.WGD8V, Aradu.EM3TD, Aradu.V9VCU, Aradu.08WSJ, Aradu.II3F3, Aradu.V6900, Aradu.WTU54, Aradu.F1B2T, Aradu.E8RZK, Aradu.H32L1, Aradu.TR3F5, Aradu.SM8C1, Aradu.41I2U, Aradu.0V53F, Aradu.VEZ76, Aradu.UGB2T, Aradu.AZ3DS,
Aradu.M2I8I, Aradu.RYE34, Aradu.UB9XA, Aradu.80YU0, Aradu.FM34Z, Aradu.WCG6B, Aradu.D0K2K, Aradu.P4PR7, Aradu.C2F9N, Aradu.L9R8I, Aradu.NB5FX, Aradu.EQ5L3, Aradu.ZFI3F, Aradu.XRX70, Aradu.CLZ90, Aradu.95W3J, Aradu.0KG04, Aradu.JE7IW, Aradu.U14SV, Aradu.D8TXM, Aradu.TP64I, Aradu.T0VL1, Aradu.RIY2G, Aradu.SA1Z1, Aradu.0768L,
Aradu.BC6IG, Aradu.I98S9, Aradu.D92PJ, Aradu.MEA1U, Aradu.GX4Q5, Aradu.I7YFB, Aradu.HP3G1, Aradu.RE2WJ, Aradu.V72BH, Aradu.T7Z5L, Aradu.FE8A1, Aradu.XA005, Aradu.96IM0, Aradu.2I32N, Aradu.JLJ0X, Aradu.ZG4Y8, Aradu.DC55P, Aradu.YDZ7F, Aradu.2B732, Aradu.K3PFV, Aradu.8W1TJ, Aradu.94ZGD, Aradu.GVT6K, Aradu.90S6X, Aradu.SDW66,
Aradu.1DI02, Aradu.H2D6Q, Aradu.GHF1Z, Aradu.SZS9H, Aradu.Q7H6J, Aradu.5BD4V, Aradu.3JZ9I, Aradu.R4I3H, Aradu.DQQ0U, Aradu.HZ14S, Aradu.P61WZ, Aradu.89SPH, Aradu.QXA3H, Aradu.HX175, Aradu.HS6A6, Aradu.792L3, Aradu.SR1SP, Aradu.A23RS, Aradu.I8M4K, Aradu.70815, Aradu.67UXU, Aradu.56KNJ, Aradu.91J4G, Aradu.11DJA, Aradu.K8GD1,
Aradu.WNK0Q, Aradu.A8RZ6, Aradu.IDN32, Aradu.VAN9Z, Aradu.STM8E, Aradu.FPV9N, Aradu.Z0P7B, Aradu.R7YY4, Aradu.3I0IG, Aradu.S8QW4, Aradu.S2RCR, Aradu.JZS5F, Aradu.Z796C, Aradu.9VN8Q, Aradu.I3NDS, Aradu.65GB6, Aradu.E68QN, Aradu.8S0BF, Aradu.HCQ9Z, Aradu.7QV13, Aradu.4FN4U, Aradu.G0EI6, Aradu.6V7BA, Aradu.3YV41, Aradu.PU1U8,
Aradu.R7LNQ, Aradu.KH93E, Aradu.G9G5G, Aradu.5H0AD, Aradu.F9MPR, Aradu.68X4H, Aradu.GMY4S, Aradu.YQW7X, Aradu.77PUT, Aradu.C7MSM, Aradu.QG6VH, Aradu.ZN122, Aradu.Y49L2, Aradu.XH3ZX, Aradu.M7LHV, Aradu.96YCY, Aradu.NKY3S, Aradu.54FG7, Aradu.SF9ZV, Aradu.14CGX, Aradu.A8347, Aradu.96EG0, Aradu.GTI49, Aradu.7R2WH, Aradu.QMJ1T,
Aradu.Z03WD, Aradu.BH0FU, Aradu.WG7UX, Aradu.IS5KZ, Aradu.16R0D, Aradu.N9KIE, Aradu.6G7BA, Aradu.MH0C1, Aradu.L2S9S, Aradu.77RZJ, Aradu.6JB4Q, Aradu.PZ2UH, Aradu.5C8VM, Aradu.TB70V, Aradu.6T9HL, Aradu.V27T1, Aradu.MGA3T, Aradu.RHI8U, Aradu.4DT8P, Aradu.7QC7G, Aradu.7T7GF, Aradu.V5ZRQ, Aradu.IYW9D, Aradu.D5FQ5, Aradu.Z9W3C,
Aradu.855EU, Aradu.2W10M, Aradu.Y3EGS, Aradu.B63C9, Aradu.S7JJM, Aradu.DW029, Aradu.A5RQ1, Aradu.ENN1Q, Aradu.15JI0, Aradu.98ZMC, Aradu.GV5M0, Aradu.KP12T, Aradu.URN8W, Aradu.N8XWL, Aradu.52B7T, Aradu.57IQ7, Aradu.H9U8I, Aradu.G8T76, Aradu.QZ44H, Aradu.56N4K, Aradu.XD7VB, Aradu.K7WT4, Aradu.E52Z4, Aradu.HK9XD, Aradu.UMR7Y,
Aradu.9FE11, Aradu.2A7K0, Aradu.M4U01, Aradu.MSQ49, Aradu.8U1S6, Aradu.XZ6VE, Aradu.C8QG6, Aradu.88USM, Aradu.9TC18, Aradu.90BPT, Aradu.PE57P, Aradu.RF66L, Aradu.61FU3, Aradu.MVT4J, Aradu.EQ5F3, Aradu.9SL4T, Aradu.8QL8W, Aradu.T9UN0, Aradu.LYE3Y, Aradu.JAV3X, Aradu.45B71, Aradu.PKZ0C, Aradu.EW5Z2, Aradu.WU4A9, Aradu.ZZC0X,
Aradu.H8ZFN, Aradu.194H8, Aradu.JUU8Y, Aradu.C5BHP, Aradu.40HAZ, Aradu.IX83J, Aradu.G7065, Aradu.R9ZWQ, Aradu.86I8Y, Aradu.1MT6I, Aradu.AV6RW, Aradu.8247R, Aradu.5V9IQ, Aradu.EX55Q, Aradu.64PSN, Aradu.5043R, Aradu.F60UU, Aradu.5YD67, Aradu.J0KP3, Aradu.NC5SJ, Aradu.72FIQ, Aradu.U22U9, Aradu.MJ4G9, Aradu.E0Q62, Aradu.H9ZML,
Aradu.Q4ZMZ, Aradu.DU36S, Aradu.1TL24, Aradu.6Y6ET, Aradu.TRY36, Aradu.S1SG6, Aradu.Y4HIG, Aradu.J4HT4, Aradu.YBU2T, Aradu.RR01N, Aradu.E9E3Y, Aradu.73CYH, Aradu.4CC43, Aradu.RLX6T, Aradu.H1CVT, Aradu.N76GN, Aradu.5L8S5, Aradu.DK95H, Aradu.C23TA, Aradu.CG628, Aradu.6CQ83, Aradu.ADH9Y, Aradu.KJH8E, Aradu.67HXG, Aradu.DY6GW,
Aradu.J2IBJ, Aradu.W09JH, Aradu.JBN5K, Aradu.T722M, Aradu.A92BZ, Aradu.4R4U4, Aradu.RUP8Q, Aradu.K8BR4, Aradu.2Z71Q, Aradu.HVM1U, Aradu.5I7XV, Aradu.1L75J, Aradu.V2N56, Aradu.47VQG, Aradu.Y1LT0, Aradu.961SY, Aradu.9F9JY, Aradu.GWZ7A, Aradu.CI8GN, Aradu.G7JTV, Aradu.75PUH, Aradu.R6F1Q, Aradu.8025N, Aradu.NZ4WV, Aradu.9R9X3,
Aradu.J5N9U, Aradu.BAG0N, Aradu.DME0M, Aradu.M7J07, Aradu.F5SDH, Aradu.VLR60, Aradu.6AU1U, Aradu.4FG99, Aradu.TP7W2, Aradu.FSY41, Aradu.F19SY, Aradu.82FMJ, Aradu.P2CHD, Aradu.M5AZ6, Aradu.GGY80, Aradu.YMR36, Aradu.E7EUH, Aradu.G1ATB, Aradu.HJ9U7, Aradu.IBG9B, Aradu.8A4EQ, Aradu.J8VML, Aradu.9SL8H, Aradu.DYJ62, Aradu.7KA4V,
Aradu.97Y1M, Aradu.173GL, Aradu.L2APB, Aradu.QE4AN, Aradu.6E2N9, Aradu.B46IG, Aradu.M18SC, Aradu.PA4I5, Aradu.44VUH, Aradu.7TI6W, Aradu.K8L18, Aradu.Z3R4T, Aradu.Q70DU, Aradu.NX218, Aradu.387PF, Aradu.31PM4, Aradu.E3EVC, Aradu.J6CFF, Aradu.46UHL, Aradu.S5KRH, Aradu.L60QQ, Aradu.YB0RJ, Aradu.8WX7E, Aradu.110X4, Aradu.QU4G5,
Aradu.886L0, Aradu.KKS6I, Aradu.8ND6Y, Aradu.4D2H2, Aradu.DQX5V, Aradu.C8JBL, Aradu.SLW8Z, Aradu.VCP2R, Aradu.5Z6DY, Aradu.92DR8, Aradu.8JZ9I, Aradu.WIT7H, Aradu.FBW4Q, Aradu.4HW6H, Aradu.BT4WF, Aradu.7W8KD, Aradu.3MJ9T, Aradu.LZ2MX, Aradu.DLN3B, Aradu.Z9KZG, Aradu.PZH7G, Aradu.G2ICM, Aradu.L5RFW, Aradu.3N4WU, Aradu.1FP11,
Aradu.CII5A, Aradu.X0ZKN, Aradu.YR4CG, Aradu.EL623, Aradu.27F17, Aradu.CX56M, Aradu.VU55N, Aradu.PAD3K, Aradu.NM3PR, Aradu.E4PH8, Aradu.N5EXG, Aradu.6C2IC, Aradu.4YA8F, Aradu.JV19Z, Aradu.DNJ9W, Aradu.N446Y, Aradu.PXK6S, Aradu.Q4GS7, Aradu.9P822, Aradu.K5WSC, Aradu.IDZ6J, Aradu.YMQ4S, Aradu.H36S4, Aradu.PM2HU, Aradu.NW89D,
Aradu.AKZ9C, Aradu.FH1T2, Aradu.ZTY0U, Aradu.C8WPL, Aradu.007YB, Aradu.GWM5E, Aradu.Z5HS0, Aradu.I1GRS, Aradu.42UNZ, Aradu.38ZXG, Aradu.825K7, Aradu.T034F, Aradu.6X691, Aradu.VD5IM, Aradu.SPV18, Aradu.2IG4B, Aradu.NDY9V, Aradu.H2LY1, Aradu.52QQD, Aradu.7S45I, Aradu.DPC89, Aradu.R74S0, Aradu.94ETY, Aradu.584LW, Aradu.D2ZN6,
Aradu.DT3LR, Aradu.QPP5I, Aradu.YWN27, Aradu.EV2Z9, Aradu.H41AY, Aradu.Z6HVH, Aradu.0I018, Aradu.5N8JV, Aradu.EG2K3, Aradu.FZ6D2, Aradu.6U1SP, Aradu.Z5J27, Aradu.AI49Y, Aradu.FE0GZ, Aradu.65QW9, Aradu.NBA2I, Aradu.UM7TW, Aradu.JYS4T, Aradu.69ZTL, Aradu.P3XD1, Aradu.6T12T, Aradu.H2IAV, Aradu.GIY15, Aradu.3MF7H, Aradu.F4DAN,
Aradu.AH5QJ, Aradu.JG88J, Aradu.P6GSC, Aradu.HPR83, Aradu.9B3DK, Aradu.92KLI, Aradu.V0C7N, Aradu.82YXZ, Aradu.VC40C, Aradu.CPQ8M, Aradu.353YW, Aradu.K10HI, Aradu.LB3JW, Aradu.4C6M9, Aradu.UC9WV, Aradu.A8JRV, Aradu.LBD98, Aradu.PHP4N, Aradu.HAI9X, Aradu.365PU, Aradu.V6MI1, Aradu.8QF56, Aradu.FGM13, Aradu.VXG8Q, Aradu.2M0W2,
Aradu.8TU5G, Aradu.ZP3B3, Aradu.50VF3, Aradu.BN23V, Aradu.G18XJ, Aradu.XUA1E, Aradu.S1X34, Aradu.8DR0J, Aradu.03TSH, Aradu.K7I1H, Aradu.B47XB, Aradu.30T5Z, Aradu.5C70A, Aradu.ISV3G, Aradu.T8SPL, Aradu.BVF00, Aradu.6DU39, Aradu.DBX63, Aradu.LUK4A, Aradu.77BXL, Aradu.U5XVR, Aradu.2H4CC, Aradu.09SBV, Aradu.EV0S1, Aradu.XQ74A,
Aradu.W4RTP, Aradu.XBU3R, Aradu.0VC8H, Aradu.V68II, Aradu.Y38TJ, Aradu.HJI9Q, Aradu.1L0CE

Regulon: Aradu.B5XXI targets
